L-asparagine biosynthesis II

Organism: Glycine max
Source: SoyCyc table of 20230103 (computationally predicted pathway/genome database)

Reaction steps:
1. ATP + L-aspartate + ammonium => diphosphate + AMP + L-asparagine + H+ (EC 6.3.1.1; ASNSYNA-RXN)
   enzyme: asparagine synthetase, encoded by Glyma.20G025400, Glyma.02G228100, Glyma.11G240200, Glyma.11G170300, Glyma.11G171400, Glyma.14G195000, Glyma.18G017200, Glyma.18G061100

Genes (8): Glyma.20G025400, Glyma.02G228100, Glyma.11G240200, Glyma.11G170300, Glyma.11G171400, Glyma.14G195000, Glyma.18G017200, Glyma.18G061100

Identifier: ASPARAGINESYN-PWY
Synonyms: L-asparagine - L-aspartate pathway
Pathway class: L-asparagine Biosynthesis
Part of: superpathway of L-asparagine biosynthesis
Evidence in the reference record: experimental
